L-serine biosynthesis in Serratia odorifera DSM 4582

Class: Amino-acid biosynthesis. Proteins placed by automatic annotation (unreviewed entries).

Sub-pathway: L-serine from 3-phospho-D-glycerate
Step 1 of 3: phosphoglycerate dehydrogenase (EC 1.1.1.95); 2-oxoglutarate reductase (EC 1.1.1.399). Genes: serA (HMPREF0758_2207, D4E207)
  (2R)-3-phosphoglycerate + NAD(+) = 3-phosphooxypyruvate + NADH + H(+) [RHEA:12641]
  (R)-2-hydroxyglutarate + NAD(+) = 2-oxoglutarate + NADH + H(+) [RHEA:49612]
Step 2 of 3: phosphoserine transaminase (EC 2.6.1.52). Genes: serC (HMPREF0758_4386, D4E886)
  O-phospho-L-serine + 2-oxoglutarate = 3-phosphooxypyruvate + L-glutamate [RHEA:14329]
  4-(phosphooxy)-L-threonine + 2-oxoglutarate = (R)-3-hydroxy-2-oxo-4-phosphooxybutanoate + L-glutamate [RHEA:16573]
Step 3 of 3: phosphoserine phosphatase (EC 3.1.3.3). Genes: serB (HMPREF0758_0610, D4DXG0)
  O-phospho-D-serine + H2O = D-serine + phosphate [RHEA:24873]
  O-phospho-L-serine + H2O = L-serine + phosphate [RHEA:21208]
